# Biotin metabolism - Acinetobacter vivianii
KEGG pathway aviv00780
Organism: Acinetobacter vivianii (Prokaryotes > Bacteria > other Gammaproteobacteria > Acinetobacter)
Genes are placed on KEGG's reference pathway by orthology. The organism may not use every step.
Class: Metabolism > Metabolism of cofactors and vitamins

## Pimeloyl-ACP biosynthesis, BioC-BioH pathway, malonyl-ACP => pimeloyl-ACP (module M00572, complete in this genome)
Step 1: Malonyl-[acyl-carrier protein] => Malonyl-[acp] methyl ester. S-Adenosyl-L-methionine + Malonyl-[acyl-carrier protein] <=> S-Adenosyl-L-homocysteine + Malonyl-[acp] methyl ester (R09543, EC 2.1.1.197). Catalysed by malonyl-CoA O-methyltransferase: bioC (LF296_04335).
Step 2: Malonyl-[acp] methyl ester => 3-Ketoglutaryl-[acp] methyl ester. Malonyl-[acp] methyl ester + Malonyl-[acyl-carrier protein] <=> 3-Ketoglutaryl-[acp] methyl ester + CO2 + Acyl-carrier protein (R10115, EC 2.3.1.179, 2.3.1.41). Catalysed by 3-oxoacyl-[acyl-carrier-protein] synthase I: LF296_04650, LF296_15655; 3-oxoacyl-[acyl-carrier-protein] synthase II: LF296_15640.
Step 3: 3-Ketoglutaryl-[acp] methyl ester => 3-Hydroxyglutaryl-[acp] methyl ester. 3-Ketoglutaryl-[acp] methyl ester + NADPH + H+ <=> 3-Hydroxyglutaryl-[acp] methyl ester + NADP+ (R10116, EC 1.1.1.100). Catalysed by 3-oxoacyl-[acyl-carrier protein] reductase: fabG (LF296_04455), LF296_05155, LF296_06950, LF296_08900, LF296_15645.
Step 4: 3-Hydroxyglutaryl-[acp] methyl ester => Enoylglutaryl-[acp] methyl ester. 3-Hydroxyglutaryl-[acp] methyl ester <=> Enoylglutaryl-[acp] methyl ester + H2O (R10117, EC 4.2.1.59). Catalysed by 3-hydroxyacyl-[acyl-carrier-protein] dehydratase: fabZ (LF296_08175).
Step 5: Enoylglutaryl-[acp] methyl ester => Glutaryl-[acp] methyl ester. Enoylglutaryl-[acp] methyl ester + NADPH + H+ <=> Glutaryl-[acp] methyl ester + NADP+ (R10118, EC 1.3.1.10). Catalysed by enoyl-[acyl-carrier protein] reductase I: LF296_02785.
Step 6: Glutaryl-[acp] methyl ester => 3-Ketopimeloyl-[acp] methyl ester. Glutaryl-[acp] methyl ester + Malonyl-[acyl-carrier protein] <=> 3-Ketopimeloyl-[acp] methyl ester + CO2 + Acyl-carrier protein (R10119, EC 2.3.1.179, 2.3.1.41). Catalysed by 3-oxoacyl-[acyl-carrier-protein] synthase I: LF296_04650, LF296_15655; 3-oxoacyl-[acyl-carrier-protein] synthase II: LF296_15640.
Step 7: 3-Ketopimeloyl-[acp] methyl ester => 3-Hydroxypimeloyl-[acp] methyl ester. 3-Ketopimeloyl-[acp] methyl ester + NADPH + H+ <=> 3-Hydroxypimeloyl-[acp] methyl ester + NADP+ (R10120, EC 1.1.1.100). Catalysed by 3-oxoacyl-[acyl-carrier protein] reductase: fabG, LF296_05155, LF296_06950, LF296_08900, LF296_15645.
Step 8: 3-Hydroxypimeloyl-[acp] methyl ester => Enoylpimeloyl-[acp] methyl ester. 3-Hydroxypimeloyl-[acp] methyl ester <=> Enoylpimeloyl-[acp] methyl ester + H2O (R10121, EC 4.2.1.59). Catalysed by 3-hydroxyacyl-[acyl-carrier-protein] dehydratase: fabZ.
Step 9: Enoylpimeloyl-[acp] methyl ester => Pimeloyl-[acyl-carrier protein] methyl ester. Enoylpimeloyl-[acp] methyl ester + NADPH + H+ <=> Pimeloyl-[acyl-carrier protein] methyl ester + NADP+ (R10122, EC 1.3.1.10). Catalysed by enoyl-[acyl-carrier protein] reductase I: LF296_02785.
Step 10: Pimeloyl-[acyl-carrier protein] methyl ester => Pimeloyl-[acyl-carrier protein]. Pimeloyl-[acyl-carrier protein] methyl ester + H2O <=> Pimeloyl-[acyl-carrier protein] + Methanol (R09725, EC 3.1.1.85). Catalysed by pimeloyl-[acyl-carrier protein] methyl ester esterase: LF296_04320.

## Biotin biosynthesis, pimeloyl-ACP/CoA => biotin (module M00123, complete in this genome)
Step 1: Pimeloyl-[acyl-carrier protein] => 8-Amino-7-oxononanoate. Pimeloyl-[acyl-carrier protein] + L-Alanine <=> 8-Amino-7-oxononanoate + Acyl-carrier protein + CO2 (R10124, EC 2.3.1.47). Catalysed by 8-amino-7-oxononanoate synthase: LF296_04330.
Step 2: New starting compound: Pimeloyl-CoA => 8-Amino-7-oxononanoate. Pimeloyl-CoA + L-Alanine <=> 8-Amino-7-oxononanoate + CoA + CO2 (R03210, EC 2.3.1.47). Catalysed by 8-amino-7-oxononanoate synthase: LF296_04330.
Step 3: 8-Amino-7-oxononanoate => 7,8-Diaminononanoate. S-Adenosyl-L-methionine + 8-Amino-7-oxononanoate <=> S-Adenosyl-4-methylthio-2-oxobutanoate + 7,8-Diaminononanoate (R03231, EC 2.6.1.62). Catalysed by adenosylmethionine---8-amino-7-oxononanoate aminotransferase: bioA (LF296_04325).
Step 4: 7,8-Diaminononanoate => Dethiobiotin. ATP + 7,8-Diaminononanoate + CO2 <=> ADP + Orthophosphate + Dethiobiotin (R03182, EC 6.3.3.3). Catalysed by dethiobiotin synthetase: bioD (LF296_04340).
Step 5: Dethiobiotin => Biotin. Dethiobiotin + Sulfur donor + 2 S-Adenosyl-L-methionine + 2 e- + 2 H+ <=> Biotin + 2 L-Methionine + 2 5'-Deoxyadenosine (R01078, EC 2.8.1.6). Catalysed by biotin synthase: bioB (LF296_07345).

## Further reactions
  8-Amino-7-(carboxyamino)nonanoate => Dethiobiotin. 8-Amino-7-(carboxyamino)nonanoate + ATP <=> Dethiobiotin + ADP + Orthophosphate (R12934, EC 6.3.3.3). Catalysed by dethiobiotin synthetase: bioD.
  Biotin => Biotinyl-5'-AMP. ATP + Biotin <=> Diphosphate + Biotinyl-5'-AMP (R01074, EC 6.3.4.15). Catalysed by BirA family transcriptional regulator, biotin operon repressor / biotin---[acetyl-CoA-carboxylase] ligase: LF296_04230.
  Biotinyl-5'-AMP => Holo-[carboxylase]. Biotinyl-5'-AMP + Apo-[carboxylase] <=> AMP + Holo-[carboxylase] (R05145, EC 6.3.4.15). Catalysed by BirA family transcriptional regulator, biotin operon repressor / biotin---[acetyl-CoA-carboxylase] ligase: LF296_04230.

## Modules complete in this genome
  Biotin biosynthesis, pimeloyl-ACP/CoA => biotin (M00123)
  Pimeloyl-ACP biosynthesis, BioC-BioH pathway, malonyl-ACP => pimeloyl-ACP (M00572)
